L-proline biosynthesis in Grimontia marina

Class: Amino-acid biosynthesis. Proteins placed by automatic annotation (unreviewed entries).

Sub-pathway: L-glutamate 5-semialdehyde from L-glutamate
Step 1 of 2: glutamate 5-kinase (EC 2.7.2.11). Genes: proB (GMA8713_01944, A0A128F5F7)
  L-glutamate + ATP = L-glutamyl 5-phosphate + ADP [RHEA:14877]
Step 2 of 2: glutamate-5-semialdehyde dehydrogenase (EC 1.2.1.41). Genes: proA_1 (GMA8713_01945, A0A128F4I6)
  L-glutamate 5-semialdehyde + phosphate + NADP(+) = L-glutamyl 5-phosphate + NADPH + H(+) [RHEA:19541]

Sub-pathway: L-proline from L-glutamate 5-semialdehyde
Step 1 of 1: pyrroline-5-carboxylate reductase (EC 1.5.1.2). Genes: proC (GMA8713_00736, A0A128EXE4)
  L-proline + NAD(+) = (S)-1-pyrroline-5-carboxylate + NADH + 2 H(+) [RHEA:14105]
  L-proline + NADP(+) = (S)-1-pyrroline-5-carboxylate + NADPH + 2 H(+) [RHEA:14109]
